# Starch and sucrose metabolism - Anser brachyrhynchus (Pink-footed goose)
KEGG pathway abrc00500
Organism: Anser brachyrhynchus (Pink-footed goose)
Derived from the reference map by orthology, which does not show that the pathway is active here.
Only part of this genome's gene assignments is listed here.
Class: Metabolism > Carbohydrate metabolism

## Reactions
- D-Glucose 1-phosphate <=> D-Glucose 6-phosphate (R08639, EC 5.4.2.2). Catalysed by phosphoglucomutase: PGM1 (308199337).
- D-Glucose => D-Glucose 6-phosphate. ATP + D-Glucose <=> ADP + D-Glucose 6-phosphate (R00299, EC 2.7.1.1). Catalysed by hexokinase: HK3 (308177604), LOC308182977 (308182977).
- D-Glucose 6-phosphate => D-Glucose. D-Glucose 6-phosphate + H2O <=> D-Glucose + Orthophosphate (R00303, EC 3.1.3.9). Catalysed by glucose-6-phosphatase: G6PC1 (308181744), G6PC2 (308198520).
- D-Glucose 1-phosphate => alpha-D-Glucose 1,6-bisphosphate. 3-Phospho-D-glyceroyl phosphate + D-Glucose 1-phosphate <=> 3-Phospho-D-glycerate + alpha-D-Glucose 1,6-bisphosphate (R01660, EC 2.7.1.106). Catalysed by glucose-1,6-bisphosphate synthase: PGM2L1 (308185812).
- Maltose => D-Glucose. Maltose + H2O <=> 2 D-Glucose (R00028, EC 3.2.1.20). Catalysed by lysosomal alpha-glucosidase: LOC308178081 (308178081), GAA (308180014); neutral alpha-glucosidase C: GANC (308196172).
- UDP-glucose => D-Glucose 1-phosphate. UDP-glucose + H2O <=> UMP + D-Glucose 1-phosphate (R00287, EC 3.6.1.9). Catalysed by ectonucleotide pyrophosphatase/phosphodiesterase family member 1/3: ENPP1 (308191459), ENPP3 (308191460).
- Sucrose => D-Glucose + D-Fructose. Sucrose + H2O <=> D-Fructose + D-Glucose (R00801, EC 3.2.1.20). Catalysed by lysosomal alpha-glucosidase: LOC308178081, GAA; neutral alpha-glucosidase C: GANC.
- D-Fructose => D-Fructose 6-phosphate. ATP + D-Fructose <=> ADP + D-Fructose 6-phosphate (R00760, EC 2.7.1.1). Catalysed by hexokinase: HK3, LOC308182977.
